Organism: Vibrio genomosp. F10. Proteins placed by automatic annotation (unreviewed entries).

Sub-pathway: L-isoleucine from 2-oxobutanoate
Step 1 of 4: acetolactate synthase (EC 2.2.1.6). Genes: A6E14_02875 (A0A1B9QVT5), A6E14_12540 (A0A1B9QX86), A6E14_12390 (A0A1B9QX89)
  2 pyruvate + H(+) = (2S)-2-acetolactate + CO2 [RHEA:25249]
Step 2 of 4: ketol-acid reductoisomerase (NADP(+)) (EC 1.1.1.86); ketol-acid reductoisomerase [NAD(P)(+)] (EC 1.1.1.383). Genes: ilvC (A6E14_04340, A0A1B9R2G9)
  (2R)-2,3-dihydroxy-3-methylbutanoate + NADP(+) = (2S)-2-acetolactate + NADPH + H(+) [RHEA:22068]
  (2R,3R)-2,3-dihydroxy-3-methylpentanoate + NADP(+) = (S)-2-ethyl-2-hydroxy-3-oxobutanoate + NADPH + H(+) [RHEA:13493]
Step 3 of 4: dihydroxy-acid dehydratase (EC 4.2.1.9). Genes: ilvD (A6E14_02860, A0A1B9QVT3)
  (2R,3R)-2,3-dihydroxy-3-methylpentanoate = (S)-3-methyl-2-oxopentanoate + H2O [RHEA:27694]
  (2R)-2,3-dihydroxy-3-methylbutanoate = 3-methyl-2-oxobutanoate + H2O [RHEA:24809]
Step 4 of 4: branched-chain-amino-acid transaminase (EC 2.6.1.42). Genes: ilvE (A6E14_02865, A0A1B9QVV6)
  L-leucine + 2-oxoglutarate = 4-methyl-2-oxopentanoate + L-glutamate [RHEA:18321]
  L-valine + 2-oxoglutarate = 3-methyl-2-oxobutanoate + L-glutamate [RHEA:24813]
  L-isoleucine + 2-oxoglutarate = (S)-3-methyl-2-oxopentanoate + L-glutamate [RHEA:24801]

Pathway: L-isoleucine biosynthesis (amino-acid biosynthesis) in Vibrio genomosp. F10.
